UMP biosynthesis via de novo pathway in Blastococcus colisei

Class: Pyrimidine metabolism. Proteins placed by automatic annotation (unreviewed entries).

Sub-pathway: (S)-dihydroorotate from bicarbonate
Step 1 of 3: carbamoyl-phosphate synthase (glutamine-hydrolyzing) (EC 6.3.5.5); glutaminase (EC 3.5.1.2). Genes: carA (FHU33_2702, A0A543PGU0)
  hydrogencarbonate + L-glutamine + 2 ATP + H2O = carbamoyl phosphate + L-glutamate + 2 ADP + phosphate + 2 H(+) [RHEA:18633]
  L-glutamine + H2O = L-glutamate + NH4(+) [RHEA:15889]
Step 1 of 3: carbamoyl-phosphate synthase (glutamine-hydrolyzing) (EC 6.3.5.5); carbamoyl-phosphate synthase (ammonia) (EC 6.3.4.16). Genes: carB (FHU33_2701, A0A543PGQ6)
  hydrogencarbonate + L-glutamine + 2 ATP + H2O = carbamoyl phosphate + L-glutamate + 2 ADP + phosphate + 2 H(+) [RHEA:18633]
  hydrogencarbonate + NH4(+) + 2 ATP = carbamoyl phosphate + 2 ADP + phosphate + 2 H(+) [RHEA:18029]
Step 2 of 3: aspartate carbamoyltransferase (EC 2.1.3.2). Genes: pyrB (FHU33_2704, A0A543PGR5)
  carbamoyl phosphate + L-aspartate = N-carbamoyl-L-aspartate + phosphate + H(+) [RHEA:20013]
Step 3 of 3: dihydroorotase (EC 3.5.2.3). Genes: pyrC (FHU33_2703, A0A543PGS0)
  (S)-dihydroorotate + H2O = N-carbamoyl-L-aspartate + H(+) [RHEA:24296]

Sub-pathway: UMP from orotate
Step 1 of 2: orotate phosphoribosyltransferase (EC 2.4.2.10). Genes: pyrE (FHU33_0429, A0A543PAG7)
  orotidine 5'-phosphate + diphosphate = orotate + 5-phospho-alpha-D-ribose 1-diphosphate [RHEA:10380]
Step 2 of 2: orotidine-5'-phosphate decarboxylase (EC 4.1.1.23). Genes: FHU33_2698 (A0A543PGQ4)
  orotidine 5'-phosphate + H(+) = UMP + CO2 [RHEA:11596]

Not placed at a step:
Member. Genes: pyrD (FHU33_2699, A0A543PGQ1)
  (S)-dihydroorotate + A = orotate + AH2 [RHEA:18073]
